Pathway: Naphthalene degradation - Halomonas qaidamensis
KEGG pathway hqd00626
Organism: Halomonas qaidamensis (Prokaryotes > Bacteria > other Gammaproteobacteria > Halomonas)
Derived from the reference map by orthology, which does not show that the pathway is active here.
Class: Metabolism > Xenobiotics biodegradation and metabolism

Reactions:
  1-Hydroxymethylnaphthalene => 1-Naphthaldehyde. 1-Hydroxymethylnaphthalene + NAD+ <=> 1-Naphthaldehyde + NADH + H+ (R06917, EC 1.1.1.1). Catalysed by S-(hydroxymethyl)glutathione dehydrogenase / alcohol dehydrogenase: K1Y77_12830; alcohol dehydrogenase, propanol-preferring: adhP (K1Y77_13265).
  (2-Naphthyl)methanol => 2-Naphthaldehyde. (2-Naphthyl)methanol + NAD+ <=> 2-Naphthaldehyde + NADH + H+ (R06927, EC 1.1.1.1). Catalysed by S-(hydroxymethyl)glutathione dehydrogenase / alcohol dehydrogenase: K1Y77_12830; alcohol dehydrogenase, propanol-preferring: adhP.
